L-tryptophan degradation to 2-amino-3-carboxymuconate semialdehyde

Organism: Zea mays HP301
Source: MaizeGDB_E2P2_HP301 E2P2 pathway table (computationally predicted pathway/genome database)

Reaction steps:
1. L-tryptophan + dioxygen => N-Formyl-L-kynurenine (EC 1.13.11.11, 1.13.11.52; RXN-8665)
   no enzyme is linked to this step in the database
2. N-Formyl-L-kynurenine + H2O => L-kynurenine + formate + H+ (EC 3.5.1.9; ARYLFORMAMIDASE-RXN)
   enzyme: arylformamidase, encoded by Zm00027ab210360, Zm00027ab238780, Zm00027ab311990
3. L-kynurenine + dioxygen + NADPH + H+ => 3-hydroxy-L-kynurenine + H2O + NADP+ (EC 1.14.13.9; KYNURENINE-3-MONOOXYGENASE-RXN)
   enzyme: kynurenine 3-monooxygenase, encoded by Zm00027ab248740
4. 3-hydroxy-L-kynurenine + H2O => H+ + 3-hydroxyanthranilate + L-alanine (EC 3.7.1.3; 3-HYDROXY-KYNURENINASE-RXN)
   no enzyme is linked to this step in the database
5. 3-hydroxyanthranilate + dioxygen => H+ + 2-amino-3-carboxymuconate-6-semialdehyde (EC 1.13.11.6; 1.13.11.6-RXN)
   no enzyme is linked to this step in the database

Genes (4): Zm00027ab210360, Zm00027ab238780, Zm00027ab311990, Zm00027ab248740

Identifier: PWY-5651
Pathway class: L-tryptophan Degradation
Linked pathways: 2-amino-3-carboxymuconate-6-semialdehyde -> NAD biosynthesis from 2-amino-3-carboxymuconate semialdehyde
Evidence in the reference record: computational

Summary (from the reference record of this pathway):
This upstream portion of tryptophan degradation is found in many eukaryotes (iincluding all metazoa) and some prokaryotes. The compound aminocarboxymuconate semialdehyde, at which this pathway ends, is a branching point: it can be processed via 2-oxoadipate to be completely degraded to acetyl-CoA and ammonia, it can be channeled to form quinolinate, a precursor for NAD, or, as is the case in certain bacteria, it can be degraded via 2-ketopentenoate.

In mammals this pathway occurs in the cytoplasm.
